One subsystem of AGORA2 Gorillibacterium timonense CSUR P2011, a genome-scale metabolic model of Gorillibacterium timonense CSUR P2011, version 2.01: 4 reactions and 5 genes.
Reactions are grouped by the subsystem they have in other AGORA2 strains.

- H2O + 1D-myo-inositol 1-phosphate(2-) → myo-inositol + phosphate in the cytoplasm. Myo-Inositol 1-Phosphatase (EC 3.1.3.25), encoded by BN2684_RS13975.
- myo-inositol + NAD+ → 2-Inosose + H+ + NADH in the cytoplasm. inositol 2 dehydrogenase (EC 1.1.1.18), encoded by BN2684_RS10435 or BN2684_RS04020 or BN2684_RS04020 or BN2684_RS10435 or BN2684_RS17355 or BN2684_RS16395.
- H2O + 1D-myo-inositol 3-phosphate(2-) → myo-inositol + phosphate in the cytoplasm. Myo-Inositol 3-Phosphatase (EC 3.1.3.25), encoded by BN2684_RS13975.
- H2O + 1D-myo-inositol 4-phosphate(2-) → myo-inositol + phosphate in the cytoplasm. Myo-Inositol 4-Phosphatase (EC 3.1.3.25), encoded by BN2684_RS13975.

Genes: BN2684_RS10435, BN2684_RS04020, BN2684_RS17355, BN2684_RS16395, BN2684_RS13975

Subsystem: Inositol phosphate metabolism